Organism: Thalassolituus maritimus. Proteins placed by automatic annotation (unreviewed entries).

Sub-pathway: sirohydrochlorin from precorrin-2
Step 1 of 1: precorrin-2 dehydrogenase (EC 1.3.1.76). Genes: SAMN05421686_11235 (A0A1N7PYB7)
  precorrin-2 + NAD(+) = sirohydrochlorin + NADH + 2 H(+) [RHEA:15613]

Not placed at a step:
Other members. Genes: SAMN05421686_103133 (A0A1N7KWS2)

Pathway: siroheme biosynthesis (porphyrin-containing compound metabolism) in Thalassolituus maritimus.
